One subsystem of Path2Models BMID000000141635, a genome-scale metabolic model of Strongylocentrotus purpuratus: 11 reactions and 7 genes.
The model assigns no subsystems; reactions are grouped by the KEGG pathway of their KEGG reaction, so a group may be only a fragment of its pathway. Arrows are two-way because the pipeline did not curate directions.

reaction | equation | compartment | EC | gene rule | PMID
ATP:adenylylsulfate 3'-phosphotransferase | H(+) + 3'-phosphoadenosine-5'-phosphosulfate + ADP <-> adenosine 5'-phosphosulfate + ATP | intracellular | 2.7.1.25 | LOC576349 or bpnt1 or bpnt2 | -
ATP:sulfate adenylyltransferase | H(+) + ATP + sulfate <-> diphosphate(3-) + adenosine 5'-phosphosulfate | intracellular | 2.7.7.4 | LOC576349 | -
3'-Phospho-5'-adenylyl sulfate 3'-phosphohydrolase | H2O + 3'-phosphoadenosine-5'-phosphosulfate <-> adenosine 5'-phosphosulfate + phosphate | intracellular | 3.1.3.7 | bpnt1 or bpnt2 or LOC576349 | -
ADP:sulfate adenylyltransferase | H(+) + sulfate + ADP <-> adenosine 5'-phosphosulfate + phosphate | intracellular | 2.7.7.5 | LOC576349 | -
Adenylylsulfate sulfohydrolase | H2O + adenosine 5'-phosphosulfate <-> 2 H(+) + AMP + sulfate | intracellular | 3.6.2.1 | LOC576349 | -
3'-phosphoadenylyl-sulfate sulfohydrolase | H2O + 3'-phosphoadenosine-5'-phosphosulfate <-> 2 H(+) + adenosine 3',5'-bisphosphate + sulfate | intracellular | 2.8.2.-, 3.6.1.9, 3.6.2.2 | LOC579858 | -
Sulfite:oxygen oxidoreductase | H2O + dioxygen + HSO(3)(-) <-> H(+) + hydrogen peroxide + sulfate | intracellular | 1.8.3.1 | suox | -
O3-acetyl-L-serine:hydrogen-sulfide 2-amino-2-carboxyethyltransferase | acetate + L-cysteine zwitterion <-> O-acetyl-L-serine zwitterion + hydrogen sulfide | intracellular | 2.5.1.47, 2.5.1.49, 2.5.1.65, 4.2.99.8 | LOC587322 | -
hydrogen-sulfide:NADP+ oxidoreductase | 3 H2O + 3 NADP(+) + hydrogen sulfide <-> 3 H(+) + 3 NADPH + HSO(3)(-) | intracellular | 1.8.1.2, 1.8.2.2 | LOC581212 | -
Hydrogen-sulfide:ferredoxin oxidoreductase | 8 H(+) + 3 reduced ferredoxin + HSO(3)(-) <-> 3 oxidized ferredoxin + 3 H2O + hydrogen sulfide | intracellular | 1.8.7.1 | LOC581212 | -
hydrogen-sulfide:acceptor oxidoreductase | 3 H2O + hydrogen sulfide + an oxidized electron acceptor <-> 6 H(+) + AH2 + HSO(3)(-) | intracellular | 1.8.99.1 | LOC581212 | -

Genes: LOC576349, bpnt1, bpnt2, LOC579858, LOC587322, suox, LOC581212

Subsystem: Sulfur metabolism